Pathway: Biosynthesis of unsaturated fatty acids - Streptomyces lunaelactis
KEGG pathway slk01040
Organism: Streptomyces lunaelactis (Prokaryotes > Bacteria > Actinomycetota > Streptomyces)
Projected from a reference pathway through KEGG orthologs, so not all of it need apply to this organism.
Class: Metabolism > Lipid metabolism

## Reactions
* (6Z,9Z,12Z,15Z,18Z,21Z)-Tetracosahexaenoyl-CoA => (2E,6Z,9Z,12Z,15Z,18Z,21Z)-Tetracosaheptaenoyl-CoA. (6Z,9Z,12Z,15Z,18Z,21Z)-Tetracosahexaenoyl-CoA + Oxygen <=> (2E,6Z,9Z,12Z,15Z,18Z,21Z)-Tetracosaheptaenoyl-CoA + Hydrogen peroxide (R07934, EC 1.3.3.6). Catalysed by acyl-CoA oxidase: SLUN_38645.
* (6Z,9Z,12Z,15Z,18Z)-Tetracosapentaenoyl-CoA => (2E,6Z,9Z,12Z,15Z,18Z)-Tetracosahexaenoyl-CoA. (6Z,9Z,12Z,15Z,18Z)-Tetracosapentaenoyl-CoA + Oxygen <=> (2E,6Z,9Z,12Z,15Z,18Z)-Tetracosahexaenoyl-CoA + Hydrogen peroxide (R07950, EC 1.3.3.6). Catalysed by acyl-CoA oxidase: SLUN_38645.
* Palmitoyl-CoA => Hexadecanoic acid. Palmitoyl-CoA + H2O <=> CoA + Hexadecanoic acid (R01274, EC 3.1.2.20). Catalysed by acyl-CoA thioesterase II: SLUN_05455, tesB (SLUN_14195).
* Octadecanoyl-[acyl-carrier protein] => Oleoyl-[acyl-carrier protein]. Octadecanoyl-[acyl-carrier protein] + 2 Reduced ferredoxin + Oxygen + 2 H+ <=> Oleoyl-[acyl-carrier protein] + 2 Oxidized ferredoxin + 2 H2O (R03370, EC 1.14.19.2). Catalysed by acyl-[acyl-carrier protein] desaturase: SLUN_33920.
* Stearoyl-CoA => Oleoyl-CoA. Stearoyl-CoA + 2 Ferrocytochrome b5 + Oxygen + 2 H+ <=> Oleoyl-CoA + 2 Ferricytochrome b5 + 2 H2O (R02222, EC 1.14.19.1). Catalysed by stearoyl-CoA desaturase (Delta-9 desaturase): SLUN_16145.
* Palmitoyl-CoA => Palmitoleoyl-CoA. Palmitoyl-CoA + 2 Ferrocytochrome b5 + Oxygen + 2 H+ <=> Palmitoleoyl-CoA + 2 Ferricytochrome b5 + 2 H2O (R12173, EC 1.14.19.1). Catalysed by stearoyl-CoA desaturase (Delta-9 desaturase): SLUN_16145.
